DTMP biosynthesis via salvage pathway in Hucho hucho

Class: Pyrimidine metabolism. Proteins placed by automatic annotation (unreviewed entries).

Sub-pathway: dTMP from thymine
Step 1 of 2: thymidine phosphorylase (EC 2.4.2.4); pyrimidine-nucleoside phosphorylase (EC 2.4.2.2). Genes: ENSHHUG00000026644.1 (A0A4W5MWP4)
  thymidine + phosphate = 2-deoxy-alpha-D-ribose 1-phosphate + thymine [RHEA:16037]
